# GLO1
Organism: Homo sapiens
Modification: phosphorylation
Evidence: text mining, prediction, high-throughput screens or automatic expansion of pathway diagrams; not curated as such by hand; the effect may be indirect
Protein name: Lactoylglutathione lyase

Proteins and sites reported downstream:
1. NOS3: Thr495 [REACH; PMID 24612481]